One subsystem of AGORA2 Klebsiella pneumoniae ERR2221118, a genome-scale metabolic model of Klebsiella pneumoniae ERR2221118, version 2.01: 11 reactions and 17 genes.
Reactions are grouped by the subsystem they have in other AGORA2 strains.

reaction | equation | compartment | EC | gene rule | PMID
Alanine glyoxylate aminotransferase (irreversible) | L-alanine + glyoxylate -> Glycine + Pyruvate | cytoplasm | 2.6.1.44 | ERR2221118.contigs.RAST.CDS.5049 and ERR2221118.contigs.RAST.CDS.5049 | -
Alanine Racemase | L-alanine <-> D-alanine | cytoplasm | 5.1.1.1 | ERR2221118.contigs.RAST.CDS.1582 or ERR2221118.contigs.RAST.CDS.2480 | -
D-alanine--D-alanine ligase (EC 6.3.2.4) | 2 D-alanine + ATP -> ADP + D-Alanyl-D-alanine + H+ + phosphate | cytoplasm | 6.3.2.4 | - | -
D-Amino acid dehydrogenase | D-alanine + FAD + H2O -> FADH2 + Ammonium + Pyruvate | cytoplasm | 1.4.99.1 | ERR2221118.contigs.RAST.CDS.2479 or ERR2221118.contigs.RAST.CDS.3472 | -
Argininosuccinate Lyase | N(omega)-(L-Arginino)succinate <-> L-arginine + Fumarate | cytoplasm | 4.3.2.1 | ERR2221118.contigs.RAST.CDS.126 | -
Argininosuccinate Synthase | L-aspartate + ATP + L-citrulline -> AMP + N(omega)-(L-Arginino)succinate + H+ + Diphosphate | cytoplasm | 6.3.4.5 | ERR2221118.contigs.RAST.CDS.3986 | -
Asparagine Synthase (Glutamine-Hydrolysing) | L-aspartate + ATP + L-glutamine + H2O -> AMP + L-asparagine + L-glutamate + H+ + Diphosphate | cytoplasm | 6.3.5.4 | ERR2221118.contigs.RAST.CDS.2650 | -
L-Asparagine Amidohydrolase / Cyanoamino Acid Metabolism / Nitrogen Metabolism Ec:3.5.1.1 Ec:3.5.1.38 | L-asparagine + H2O -> L-aspartate + Ammonium | cytoplasm | 3.5.1.38 | ERR2221118.contigs.RAST.CDS.3709 | -
asparagine synthetase | L-aspartate + ATP + Ammonium -> AMP + L-asparagine + H+ + Diphosphate | cytoplasm | 6.3.1.1 | ERR2221118.contigs.RAST.CDS.3654 | -
L-aspartase | L-aspartate -> Fumarate + Ammonium | cytoplasm | 4.3.1.1 | ERR2221118.contigs.RAST.CDS.599 | -
Aspartate Transaminase | 2-Oxoglutarate + L-aspartate <-> L-glutamate + Oxaloacetate | cytoplasm | 2.6.1.1 | ERR2221118.contigs.RAST.CDS.8 or ERR2221118.contigs.RAST.CDS.789 or ERR2221118.contigs.RAST.CDS.788 or ERR2221118.contigs.RAST.CDS.3177 or ERR2221118.contigs.RAST.CDS.2790 or ERR2221118.contigs.RAST.CDS.5216 | -

Genes: ERR2221118.contigs.RAST.CDS.5049, ERR2221118.contigs.RAST.CDS.1582, ERR2221118.contigs.RAST.CDS.2480, ERR2221118.contigs.RAST.CDS.126, ERR2221118.contigs.RAST.CDS.3986, ERR2221118.contigs.RAST.CDS.2650, ERR2221118.contigs.RAST.CDS.3654, ERR2221118.contigs.RAST.CDS.599, ERR2221118.contigs.RAST.CDS.8, ERR2221118.contigs.RAST.CDS.789, ERR2221118.contigs.RAST.CDS.788, ERR2221118.contigs.RAST.CDS.3177, ERR2221118.contigs.RAST.CDS.2790, ERR2221118.contigs.RAST.CDS.5216, ERR2221118.contigs.RAST.CDS.2479, ERR2221118.contigs.RAST.CDS.3472, ERR2221118.contigs.RAST.CDS.3709

Subsystem: Alanine and aspartate metabolism